A KEGG organism pathway
Organism: Roseovarius mucosus (Prokaryotes > Bacteria > Alphaproteobacteria > Roseovarius)
Genes are placed on KEGG's reference pathway by orthology. The organism may not use every step.
Only part of this genome's gene assignments is listed here.

[Reaction sequence 1 (genes listed for only part of it)]
1) Acetyl-CoA <=> Acetoacetyl-CoA. 2 Acetyl-CoA <=> CoA + Acetoacetyl-CoA (R00238, EC 2.3.1.9). Catalysed by acetyl-CoA C-acetyltransferase: bktB (ROSMUCSMR3_01845), phbA (ROSMUCSMR3_02368), fadA (ROSMUCSMR3_02391), thlA (ROSMUCSMR3_03092).
2) Acetoacetyl-CoA + Acetyl-CoA => (S)-3-Hydroxy-3-methylglutaryl-CoA. Reaction R01978.
3) (S)-3-Hydroxy-3-methylglutaryl-CoA => Acetoacetate + Acetyl-CoA. (S)-3-Hydroxy-3-methylglutaryl-CoA <=> Acetyl-CoA + Acetoacetate (R01360, EC 4.1.3.4). Catalysed by hydroxymethylglutaryl-CoA lyase: liuE (ROSMUCSMR3_00240).
4) Acetoacetate <=> (R)-3-Hydroxybutanoate. (R)-3-Hydroxybutanoate + NAD+ <=> Acetoacetate + NADH + H+ (R01361, EC 1.1.1.30). Catalysed by 3-hydroxybutyrate dehydrogenase: bdhA (ROSMUCSMR3_01178).
5) From the product of step 3: Acetoacetate => Acetone. Reaction R01366.

[Further reactions]
- Succinate semialdehyde => Succinate. Succinate semialdehyde + NAD+ + H2O <=> Succinate + NADH + H+ (R00713, EC 1.2.1.16). Catalysed by succinate-semialdehyde dehydrogenase / glutarate-semialdehyde dehydrogenase: davD (ROSMUCSMR3_01784).
- Succinate semialdehyde => Succinate. Succinate semialdehyde + NADP+ + H2O <=> Succinate + NADPH + H+ (R00714, EC 1.2.1.16, 1.2.1.79). Catalysed by succinate-semialdehyde dehydrogenase / glutarate-semialdehyde dehydrogenase: davD.
- Acetoacetate <=> Acetoacetyl-CoA. Succinyl-CoA + Acetoacetate <=> Succinate + Acetoacetyl-CoA (R00410, EC 2.8.3.5). Catalysed by 3-oxoacid CoA-transferase subunit A: scoA (ROSMUCSMR3_01364); 3-oxoacid CoA-transferase subunit B: scoB (ROSMUCSMR3_01365).
- Succinate <=> Fumarate. Quinone + Succinate <=> Hydroquinone + Fumarate (R02164, EC 1.3.5.1). Catalysed by succinate dehydrogenase flavoprotein subunit: sdhA (ROSMUCSMR3_02341); succinate dehydrogenase iron-sulfur subunit: sdhB (ROSMUCSMR3_02344); succinate dehydrogenase cytochrome b subunit: sdhC (ROSMUCSMR3_02339); succinate dehydrogenase flavoprotein subunit: frdA (ROSMUCSMR3_02045); succinate dehydrogenase iron-sulfur subunit: frdB (ROSMUCSMR3_02048); succinate dehydrogenase subunit C: ROSMUCSMR3_02047; succinate dehydrogenase subunit D: sdhC (ROSMUCSMR3_02046).
- Pyruvate => (S)-2-Acetolactate. (S)-2-Acetolactate + CO2 <=> 2 Pyruvate (R00226, EC 2.2.1.6). Catalysed by acetolactate synthase I/II/III large subunit: ilvG (ROSMUCSMR3_01440); acetolactate synthase I/III small subunit: ilvH (ROSMUCSMR3_03889).
- Crotonoyl-CoA <=> (S)-3-Hydroxybutanoyl-CoA. (S)-3-Hydroxybutanoyl-CoA <=> Crotonoyl-CoA + H2O (R03026, EC 4.2.1.17). Catalysed by 3-hydroxyacyl-CoA dehydrogenase / enoyl-CoA hydratase / 3-hydroxybutyryl-CoA epimerase: fadJ (ROSMUCSMR3_02392).
- (S)-3-Hydroxybutanoyl-CoA <=> Acetoacetyl-CoA. (S)-3-Hydroxybutanoyl-CoA + NAD+ <=> Acetoacetyl-CoA + NADH + H+ (R01975, EC 1.1.1.35). Catalysed by 3-hydroxyacyl-CoA dehydrogenase / enoyl-CoA hydratase / 3-hydroxybutyryl-CoA epimerase: fadJ; 3-hydroxyacyl-CoA dehydrogenase: fadB (ROSMUCSMR3_03743).
- (S)-3-Hydroxybutanoyl-CoA <=> Acetoacetyl-CoA. (S)-3-Hydroxybutanoyl-CoA + NADP+ <=> Acetoacetyl-CoA + NADPH + H+ (R01976, EC 1.1.1.157). Catalysed by 3-hydroxybutyryl-CoA dehydrogenase: mmgB (ROSMUCSMR3_03245).
- (S)-3-Hydroxybutanoyl-CoA <=> (R)-3-Hydroxybutanoyl-CoA (R03276, EC 5.1.2.3). Catalysed by 3-hydroxyacyl-CoA dehydrogenase / enoyl-CoA hydratase / 3-hydroxybutyryl-CoA epimerase: fadJ.
- (R)-3-Hydroxybutanoyl-CoA <=> Acetoacetyl-CoA. (R)-3-Hydroxybutanoyl-CoA + NADP+ <=> Acetoacetyl-CoA + NADPH + H+ (R01977, EC 1.1.1.36). Catalysed by acetoacetyl-CoA reductase: phbB (ROSMUCSMR3_02367).
- (R)-3-Hydroxybutanoyl-CoA <=> Crotonoyl-CoA. (R)-3-Hydroxybutanoyl-CoA <=> Crotonoyl-CoA + H2O (R03027, EC 4.2.1.55). Catalysed by 3-hydroxybutyryl-CoA dehydratase: phaJ (ROSMUCSMR3_00429).
- Maleic acid <=> Fumarate (R01087, EC 5.2.1.1). Catalysed by maleate isomerase: ROSMUCSMR3_00340.

Name of this pathway: Butanoate metabolism - Roseovarius mucosus
KEGG pathway rmm00650
Class: Metabolism > Carbohydrate metabolism
